Organism: Glycine max
Source: MapMan bin assignment (MapMan store resource 533)

Subgroup 1 (175):
glyma.08g278800, ERN, LOC100816039, LOC100780576, LOC100819649, LOC100793333, LOC100817546, LOC100820226, LOC100793940, EBP, LOC100780763, LOC100784784, LOC100779173, LOC100817278, LOC100800453, LOC100778381, LOC100775830, LOC100819868, LOC100806383, LOC100781117, LOC100803943, LOC100806588, LOC100775465, LOC100815537, LOC100793215,
LOC100796247, LOC100778998, LOC100805499, LOC102669451, LOC100786711, ESR1, glyma.08g149200, LOC100804843, LOC100792421, LOC100800069, glyma.05g200100, glyma.19g104200, LOC100785936, EREB, LOC100779921, LOC100801924, LOC100801682, LOC100795762, LOC100779626, LF1, LOC100816416, LOC100780775, ERF7, LOC100795557, LOC102661478,
LOC100798369, LOC100500502, LOC100790398, LOC100802242, ERF6, LOC100786709, LOC100807612, LOC100170742, LOC100804510, LOC102661302, glyma.19g213100, LOC100814296, LOC100779645, LOC100817436, LOC100305726, LOC100813652, LOC100777851, LOC100816370, LOC100796159, LOC100787517, LOC100809600, LOC100810414, LOC100803653, LOC100499732, LOC100306276,
LOC100792946, LOC100784305, LOC100811486, LOC100807151, LOC100781487, LOC100793703, LOC100807374, LOC100811533, LOC100785898, LOC100805648, glyma.09g184800, glyma.01g206600, LOC102664672, LOC100803173, LOC100776376, LOC100802655, LOC100306125, LOC100804481, LOC100794381, LOC100792432, LOC100794649, LOC100807598, LOC100790598, LOC100814120, LOC102664259,
LOC100794227, LOC100779524, LOC100782036, LOC100796480, LOC100801199, LOC112999553, glyma.01g025400, LOC100812047, LOC100795866, LOC100814893, LOC100783772, LOC100779905, LOC100306115, LOC100799444, LOC100819158, LOC100804762, LOC100500462, glyma.03g112400, LOC100775316, LOC100782886, LOC102664746, LOC102661952, LOC102661155, LOC100817097, glyma.19g163900,
LOC100782025, LOC100527194, glyma.17g170100, ERF3, LOC100800788, LOC100776453, LOC100808173, LOC100787091, LOC100816937, LOC100813992, LOC100811972, LOC100816599, LOC102667919, LOC100527497, LOC100800489, LOC100820426, LOC102660028, LOC100793366, LOC100815668, glyma.03g017300, glyma.10g061400, LOC100820249, LOC100500531, LOC100794593, glyma.13g227100,
LOC100812313, EREBP1, LOC100796962, LOC100777915, LOC100806821, LOC102663872, LOC100796624, LOC100805277, LOC100799190, LOC100806359, LOC100527365, LOC100800716, LOC100803832, LOC100812569, LOC100810376, LOC102661579, LOC100787732, LOC100527364, LOC100785918, LOC100812021, ERF5, LOC100812017, LOC102660769, LOC100798671, LOC102661516

Subgroup 2 (103):
- LOC100789373 (ethylene-responsive transcription factor ERF010)
- LOC100776436 (ethylene-responsive transcription factor ERF034)
- DREB1 (dehydration responsive element binding protein)
- LOC100810401 (dehydration-responsive element-binding protein 1F)
- LOC100783729 (dehydration-responsive element-binding protein 2C-like)
- LOC100797582 (dehydration-responsive element-binding protein 1E)
- LOC100784134 (ethylene-responsive transcription factor TINY)
- LOC100792964 (ethylene-responsive transcription factor ERF034)
- LOC100784419 (dehydration-responsive element-binding protein 3)
- LOC100801528 (ethylene-responsive transcription factor RAP2-1)
- LOC100801311 (dehydration-responsive element-binding protein 2F)
- LOC100779779 (ethylene-responsive transcription factor ABI4)
- LOC100795696 (dehydration-responsive element-binding protein 1F)
- LOC100803550 (ethylene-responsive transcription factor ERF020)
- DREB1-like (CRT binding factor 1)
- LOC100802508 (ethylene-responsive transcription factor ERF017)
- LOC100527471 (DNA-binding domain-containing protein)
- LOC100819565 (AP2-like DNA-binding domain-containing protein)
- AP2-1 (dehydration-responsive element-binding protein 3-like)
- LOC100101894 (dehydration-responsive element binding protein 7)
- LOC100781774 (ethylene-responsive transcription factor RAP2-4)
- LOC100790057 (dehydration-responsive element-binding protein 2D)
- LOC100789097 (dehydration-responsive element-binding protein 1E)
- DREB3 (dehydration responsive element-binding protein 3)
- LOC732579 (dehydration-responsive element binding protein 2)
- LOC100801780 (ethylene-responsive transcription factor ERF036)
- LOC100816109 (ethylene-responsive transcription factor ERF024)
- LOC100808719 (dehydration-responsive element-binding protein 2F)
- LOC100819431 (ethylene-responsive transcription factor ERF062)
- LOC100778793 (ethylene-responsive transcription factor ERF027)
- DREB2A2 (dehydration-responsive element-binding protein 2A2)
- LOC100804384 (ethylene-responsive transcription factor ERF017)
- LOC100797648 (ethylene-responsive transcription factor ERF060)
- LOC100801882 (ethylene-responsive transcription factor ERF054)
- LOC100784157 (ethylene-responsive transcription factor ERF008)
- AP2-8 (dehydration-responsive element-binding protein 2C-like)
- LOC100820013 (ethylene-responsive transcription factor ERF062)
- LOC100794497 (ethylene-responsive transcription factor ERF043)
- LOC100776824 (ethylene-responsive transcription factor ERF043)
- LOC100782443 (ethylene-responsive transcription factor ERF024)
- LOC100801129 (ethylene-responsive transcription factor ERF039-like)
- LOC100813560 (ethylene-responsive transcription factor ERF027)
- DREB5 (dehydration-responsive element binding protein 5)
- LOC100793751 (dehydration-responsive element-binding protein 1F)
- LOC100802961 (ethylene-responsive transcription factor RAP2-4)
- glyma.14g161900
- LOC112999363 (ethylene-responsive transcription factor ERF017)
- LOC100816257 (ethylene-responsive transcription factor ERF020)
- LOC100787471 (ethylene-responsive transcription factor ERF036)
- LOC100815162 (ethylene-responsive transcription factor ERF060-like)
- LOC100305846 (uncharacterized LOC100305846)
- LOC100816404 (ethylene-responsive transcription factor TINY)
- LOC100812293 (ethylene-responsive transcription factor ERF039)
- LOC100806544 (ethylene-responsive transcription factor ERF023)
- LOC113001170 (dehydration-responsive element-binding protein 2F)
- LOC100785364 (ethylene-responsive transcription factor ERF061)
- LOC100811614 (ethylene-responsive transcription factor ERF024)
- LOC100803317 (dehydration-responsive element-binding protein 1F)
- LOC100305349 (AP2 domain transcription factor TINY)
- LOC100815719 (ethylene-responsive transcription factor ERF021)
- LOC100808363 (dehydration-responsive element-binding protein 2F)
- LOC100802036 (ethylene-responsive transcription factor ERF023)
- LOC100813230 (dehydration-responsive element-binding protein 1B)
- glyma.19g035500
- LOC100799620 (ethylene-responsive transcription factor ERF024)
- LOC100818839 (ethylene-responsive transcription factor)
- SGR (AP2-domain transcription factor SGR)
- AP2-2 (AP2 domain-containing transcription factor 2)
- LOC100813781 (ethylene-responsive transcription factor ERF024)
- LOC100813688 (ethylene-responsive transcription factor ERF017)
- DREBA (DREBa transcription factor)
- LOC100527241 (DNA-binding domain-containing protein)
- DREB (dehydration-responsive element-binding protein)
- LOC100797850 (dehydration-responsive element-binding protein 2D)
- LOC100819971 (ethylene-responsive transcription factor ERF023)
- LOC100817386 (ethylene-responsive transcription factor TINY)
- LOC100804056 (dehydration-responsive element-binding protein 3)
- LOC100804801 (ethylene-responsive transcription factor TINY)
- LOC100793589 (ethylene-responsive transcription factor ERF026)
- LOC100527066 (DNA-binding domain-containing protein)
- LOC100783790 (dehydration-responsive element-binding protein 3)
- LOC100809887 (ethylene-responsive transcription factor ERF053)
- LOC100779318 (dehydration-responsive element-binding protein 1E)
- LOC100801245 (ethylene-responsive transcription factor ERF021)
- LOC100810839 (ethylene-responsive transcription factor RAP2-1)
- LOC102665533 (ethylene-responsive transcription factor ERF017)
- LOC100800478 (ethylene-responsive transcription factor RAP2-4)
- LOC100778201 (ethylene-responsive transcription factor TINY)
- LOC100776717 (ethylene-responsive transcription factor ERF027)
- LOC106796800 (ethylene-responsive transcription factor ERF060)
- LOC100500303 (DRE-binding protein 2D;2)
- LOC100778541 (dehydration-responsive element-binding protein 1D)
- glyma.07g156200
- LOC100811328 (ethylene-responsive transcription factor ERF054)
- LOC100788567 (ethylene-responsive transcription factor ERF022)
- LOC100783682 (ethylene-responsive transcription factor ERF011)
- LOC100802845 (ethylene-responsive transcription factor ERF023)
- AP2-9 (AP2-EREBP transcription factor)
- LOC100815039 (ethylene-responsive transcription factor ERF027)
- LOC732656 (dehydration-responsive element binding protein 3)
- LOC100817503 (dehydration-responsive element-binding protein 3)
- LOC100808434 (ethylene-responsive transcription factor ERF016)
- LOC100101914 (dehydration-responsive element binding protein 6)

Subgroup 3 (50):
- glyma.04g154900
- glyma.10g171400
- glyma.18g244600
- glyma.19g143400
- glyma.u022100
- glyma.u037700
- LOC100170752 (PLETHORA 2)
- LOC100526744 (babyboom 1)
- LOC100775390 (AP2-like ethylene-responsive transcription factor AIL6)
- LOC100776138 (AP2-like ethylene-responsive transcription factor TOE3)
- LOC100777102 (ethylene-responsive transcription factor RAP2-7)
- LOC100777168 (AP2-like ethylene-responsive transcription factor AIL6)
- LOC100779867 (AP2/EREBP transcription factor)
- LOC100783626 (AP2-like ethylene-responsive transcription factor TOE3)
- LOC100786333 (floral homeotic protein APETALA 2)
- LOC100786651 (AP2-like ethylene-responsive transcription factor At2g41710)
- LOC100787223 (AP2-like ethylene-responsive transcription factor ANT)
- LOC100787611 (AP2-like ethylene-responsive transcription factor ANT)
- LOC100788303 (ethylene-responsive transcription factor RAP2-7)
- LOC100788471 (AP2-like ethylene-responsive transcription factor PLT2)
- LOC100790871 (AP2-like ethylene-responsive transcription factor At1g16060)
- LOC100792442 (floral homeotic protein APETALA 2)
- LOC100792451 (AP2-like ethylene-responsive transcription factor ANT)
- LOC100792612 (AP2-like ethylene-responsive transcription factor At1g16060)
- LOC100793339 (AP2-like ethylene-responsive transcription factor At1g16060)
- LOC100794096 (floral homeotic protein APETALA 2)
- LOC100794433 (AP2-like ethylene-responsive transcription factor ANT)
- LOC100795084 (AP2-like ethylene-responsive transcription factor At2g41710)
- LOC100795280 (AP2-like ethylene-responsive transcription factor AIL7)
- LOC100796271 (ethylene-responsive transcription factor RAP2-7)
- LOC100797238 (APETALA2-like protein 3)
- LOC100797828 (AP2-like ethylene-responsive transcription factor AIL5)
- LOC100798483 (AP2-like ethylene-responsive transcription factor At1g16060)
- LOC100799621 (AP2-like ethylene-responsive transcription factor At1g79700)
- LOC100801975 (floral homeotic protein APETALA 2)
- LOC100802454 (AP2-like ethylene-responsive transcription factor ANT)
- LOC100803558 (AP2-like ethylene-responsive transcription factor AIL5)
- LOC100804555 (AP2/EREBP transcription factor)
- LOC100805489 (AP2-like ethylene-responsive transcription factor AIL1)
- LOC100807781 (AP2-like ethylene-responsive transcription factor At1g16060)
- LOC100808138 (AP2-like ethylene-responsive transcription factor CRL5)
- LOC100808212 (APETALA2-like protein 3)
- LOC100809762 (AP2-like ethylene-responsive transcription factor AIL1)
- LOC100812275 (AP2-like ethylene-responsive transcription factor ANT)
- LOC100814117 (AP2-like ethylene-responsive transcription factor At2g41710)
- LOC100814405 (AP2-like ethylene-responsive transcription factor AIL6)
- LOC100819898 (AP2-like ethylene-responsive transcription factor)
- LOC102665149 (uncharacterized LOC102665149)
- WRI1A (ethylene-responsive transcription factor WRI1a)
- WRI1B (ethylene-responsive transcription factor WRI1b)

Subgroup 4 (2):
- LOC100306701 (ethylene-responsive transcription factor-like protein At4g13040)
- LOC100786819 (ethylene-responsive transcription factor-like protein At4g13040)

Subgroup 5 (5):
- RAV1 (AP2/ERF transcription factor family protein RAV1)
- LOC100789009 (AP2/ERF and B3 domain-containing transcription repressor RAV2)
- LOC102660503 (AP2/ERF and B3 domain-containing transcription factor At1g50680)
- LOC100801107 (AP2/ERF and B3 domain-containing transcription repressor TEM1)
- RAV (RAV-like DNA-binding protein)

MapMan bin: RNA biosynthesis > transcriptional regulation > AP2/ERF  transcription factor superfamily
Identifier: 15.5.7
Parent bin: RNA biosynthesis > transcriptional regulation
Child terms with annotated genes: RNA biosynthesis > transcriptional regulation > AP2/ERF  transcription factor superfamily > transcription factor (ERF) (175); RNA biosynthesis > transcriptional regulation > AP2/ERF  transcription factor superfamily > transcription factor (DREB) (103); RNA biosynthesis > transcriptional regulation > AP2/ERF  transcription factor superfamily > transcription factor (AP2) (50); RNA biosynthesis > transcriptional regulation > AP2/ERF  transcription factor superfamily > transcription factor (APD1) (2); RNA biosynthesis > transcriptional regulation > AP2/ERF  transcription factor superfamily > transcription factor (AP2-RAV) (5)
